Organism: Umezawaea tangerina. Proteins placed by automatic annotation (unreviewed entries).

Sub-pathway: iminoaspartate from L-aspartate (oxidase route)
Step 1 of 1: L-aspartate oxidase (EC 1.4.3.16). Genes: CLV43_104276 (A0A2T0T9U9)
  L-aspartate + O2 = iminosuccinate + H2O2 [RHEA:25876]

Sub-pathway: nicotinate D-ribonucleotide from nicotinate
Step 1 of 1: nicotinate phosphoribosyltransferase (EC 6.3.4.21). Genes: CLV43_114151 (A0A2T0SPE6)
  5-phospho-alpha-D-ribose 1-diphosphate + nicotinate + ATP + H2O = nicotinate beta-D-ribonucleotide + ADP + phosphate + diphosphate [RHEA:36163]

Sub-pathway: quinolinate from L-kynurenine
Step 2 of 3: kynureninase (EC 3.7.1.3). Genes: kynU (CLV43_101468, A0A2T0TKN6)
  L-kynurenine + H2O = anthranilate + L-alanine + H(+) [RHEA:16813]
  3-hydroxy-L-kynurenine + H2O = 3-hydroxyanthranilate + L-alanine + H(+) [RHEA:25143]
Step 2 of 3: kynureninase (EC 3.7.1.3). Genes: kynU (CLV43_102329, A0A2T0TGG3)
  3-hydroxy-L-kynurenine + H2O = 3-hydroxyanthranilate + L-alanine + H(+) [RHEA:25143]
  L-kynurenine + H2O = anthranilate + L-alanine + H(+) [RHEA:16813]

Sub-pathway: nicotinate D-ribonucleotide from quinolinate
Step 1 of 1: nicotinate-nucleotide diphosphorylase (carboxylating) (EC 2.4.2.19). Genes: CLV43_104275 (A0A2T0T9V5)
  nicotinate beta-D-ribonucleotide + CO2 + diphosphate = quinolinate + 5-phospho-alpha-D-ribose 1-diphosphate + 2 H(+) [RHEA:12733]

Sub-pathway: deamido-NAD(+) from nicotinate D-ribonucleotide
Step 1 of 1: nicotinate-nucleotide adenylyltransferase (EC 2.7.7.18). Genes: nadD (CLV43_112121, A0A2T0SS15)
  nicotinate beta-D-ribonucleotide + ATP + H(+) = deamido-NAD(+) + diphosphate [RHEA:22860]

Sub-pathway: NAD(+) from deamido-NAD(+) (L-Gln route)
Step 1 of 1: NAD(+) synthase (glutamine-hydrolyzing) (EC 6.3.5.1). Genes: nadE (CLV43_1011212, A0A2T0TMH7)
  deamido-NAD(+) + L-glutamine + ATP + H2O = L-glutamate + AMP + diphosphate + NAD(+) + H(+) [RHEA:24384]

Not placed at a step:
Other members. Genes: CLV43_104277 (A0A2T0T9V3)

Pathway: NAD(+) biosynthesis (cofactor biosynthesis) in Umezawaea tangerina.
